# Cysteine and methionine metabolism - Aliivibrio wodanis
KEGG pathway awd00270
Organism: Aliivibrio wodanis (Prokaryotes > Bacteria > other Gammaproteobacteria > Aliivibrio)
The steps and any description are KEGG's general ones. This genome's genes are matched to them by orthology.
Class: Metabolism > Amino acid metabolism

Cysteine and methionine are sulfur-containing amino acids. Cysteine is synthesized from serine through different pathways in different organism groups. In bacteria and plants, cysteine is converted from serine (via acetylserine) by transfer of hydrogen sulfide. In animals, methionine-derived homocysteine is used as sulfur source and its condensation product with serine (cystathionine) is converted to cysteine. Cysteine is metabolized to pyruvate in multiple routes. Methionine is an essential amino acid, which animals cannot synthesize. In bacteria and plants, methionine is synthesized from aspartate. S-Adenosylmethionine (SAM), synthesized from methionine and ATP, is a methyl group donor in many important transfer reactions including DNA methylation for regulation of gene expression. SAM may also be used to regenerate methionine in the methionine salvage pathway.

Methionine biosynthesis, aspartate => homoserine => methionine (module M00017, complete in this genome):
Step 1: L-Aspartate => 4-Phospho-L-aspartate. ATP + L-Aspartate <=> ADP + 4-Phospho-L-aspartate (R00480, EC 2.7.2.4). Catalysed by aspartate kinase: lysC (AWOD_I_0514), AWOD_II_1285, lysC (AWOD_I_2335); bifunctional aspartokinase / homoserine dehydrogenase 1: thrA (AWOD_I_2198); bifunctional aspartokinase / homoserine dehydrogenase 2: metL (AWOD_I_0336).
Step 2: 4-Phospho-L-aspartate => L-Aspartate 4-semialdehyde. L-Aspartate 4-semialdehyde + Orthophosphate + NADP+ <=> 4-Phospho-L-aspartate + NADPH + H+ (R02291, EC 1.2.1.11). Catalysed by aspartate-semialdehyde dehydrogenase: AWOD_I_1767, asd (AWOD_I_1816).
Step 3: L-Aspartate 4-semialdehyde <=> L-Homoserine. L-Homoserine + NAD+ <=> L-Aspartate 4-semialdehyde + NADH + H+ (R01773, EC 1.1.1.3). Catalysed by bifunctional aspartokinase / homoserine dehydrogenase 1: thrA; bifunctional aspartokinase / homoserine dehydrogenase 2: metL. Alternatively: L-Homoserine + NADP+ <=> L-Aspartate 4-semialdehyde + NADPH + H+ (R01775, EC 1.1.1.3). Catalysed by bifunctional aspartokinase / homoserine dehydrogenase 1: thrA; bifunctional aspartokinase / homoserine dehydrogenase 2: metL.
Step 4: L-Homoserine <=> O-Succinyl-L-homoserine. Succinyl-CoA + L-Homoserine <=> CoA + O-Succinyl-L-homoserine (R01777, EC 2.3.1.46). Catalysed by homoserine O-succinyltransferase/O-acetyltransferase: metA (AWOD_I_2140).
Step 5: O-Succinyl-L-homoserine => L-Cystathionine. O-Succinyl-L-homoserine + L-Cysteine <=> L-Cystathionine + Succinate (R03260, EC 2.5.1.48). Catalysed by cystathionine gamma-synthase: metB (AWOD_I_0335).
Step 6: From the product of step 3: L-Homoserine => O-Phospho-L-homoserine. ATP + L-Homoserine <=> ADP + O-Phospho-L-homoserine (R01771, EC 2.7.1.39). Catalysed by homoserine kinase: thrB (AWOD_I_2197).
Step 7: O-Phospho-L-homoserine => L-Cystathionine. Reaction R13363. No gene is listed for this step.
Step 8: L-Cystathionine => L-Homocysteine. L-Cystathionine + H2O <=> L-Homocysteine + Ammonia + Pyruvate (R01286, EC 4.4.1.13). Catalysed by cysteine-S-conjugate beta-lyase: metC (AWOD_I_1173).
Step 9: L-Homocysteine => L-Methionine. 5-Methyltetrahydrofolate + L-Homocysteine <=> Tetrahydrofolate + L-Methionine (R00946, EC 2.1.1.13). Catalysed by 5-methyltetrahydrofolate--homocysteine methyltransferase: metH (AWOD_I_2336). Alternatively: 5-Methyltetrahydropteroyltri-L-glutamate + L-Homocysteine <=> Tetrahydropteroyltri-L-glutamate + L-Methionine (R04405, EC 2.1.1.14). Catalysed by 5-methyltetrahydropteroyltriglutamate--homocysteine methyltransferase: metE (AWOD_I_1844).

Cysteine biosynthesis, serine => cysteine (module M00021, complete in this genome):
Step 1: L-Serine <=> O-Acetyl-L-serine. L-Serine + Acetyl-CoA <=> O-Acetyl-L-serine + CoA (R00586, EC 2.3.1.30). Catalysed by serine O-acetyltransferase: cysE (AWOD_I_0254).
Step 2: O-Acetyl-L-serine + Hydrogen sulfide => L-Cysteine. O-Acetyl-L-serine + Hydrogen sulfide <=> L-Cysteine + Acetate (R00897, EC 2.5.1.47). Catalysed by cysteine synthase: cysK (AWOD_I_2013), AWOD_I_1675.

Cysteine biosynthesis, methionine => cysteine (module M00609, partly present):
Step 1: L-Methionine => S-Adenosyl-L-methionine. Orthophosphate + Diphosphate + S-Adenosyl-L-methionine <=> ATP + L-Methionine + H2O (R00177, EC 2.5.1.6). Catalysed by S-adenosylmethionine synthetase: metK (AWOD_I_2246).
Step 2: S-Adenosyl-L-methionine => S-Adenosyl-L-homocysteine. Reaction R10404. No gene is listed for this step.
Step 3: S-Adenosyl-L-homocysteine => S-Ribosyl-L-homocysteine. S-Adenosyl-L-homocysteine + H2O <=> S-Ribosyl-L-homocysteine + Adenine (R00194, EC 3.2.2.9). Catalysed by adenosylhomocysteine nucleosidase: mtnN (AWOD_I_0467).
Step 4: S-Ribosyl-L-homocysteine => L-Homocysteine. S-Ribosyl-L-homocysteine <=> (S)-4,5-Dihydroxypentane-2,3-dione + L-Homocysteine (R01291, EC 4.4.1.21). Catalysed by S-ribosylhomocysteine lyase: luxS (AWOD_I_0523).
Step 5: L-Homocysteine => L-Cystathionine. Reaction R10305. No gene is listed for this step.
Step 6: L-Cystathionine <=> L-Cysteine. Reaction R01001. No gene is listed for this step.

Further reactions:
* 5'-Methylthioadenosine => 5-Methylthio-D-ribose. 5'-Methylthioadenosine + H2O <=> Adenine + 5-Methylthio-D-ribose (R01401, EC 3.2.2.9). Catalysed by adenosylhomocysteine nucleosidase: mtnN.
* 5'-Methylthioadenosine => S-Methyl-5-thio-D-ribose 1-phosphate. 5'-Methylthioadenosine + Orthophosphate <=> Adenine + S-Methyl-5-thio-D-ribose 1-phosphate (R01402, EC 2.4.2.28). Catalysed by purine-nucleoside/S-methyl-5'-thioadenosine phosphorylase / adenosine deaminase: AWOD_I_0546.
* 4-Methylthio-2-oxobutanoic acid => L-Methionine. 4-Methylthio-2-oxobutanoic acid + L-Glutamate <=> L-Methionine + 2-Oxoglutarate (R07396, EC 2.6.1.57). Catalysed by aromatic-amino-acid transaminase: aspC (AWOD_I_1577).
* 5'-Methylthioadenosine => 5'-S-Methyl-5'-thioinosine. 5'-Methylthioadenosine + H2O <=> 5'-S-Methyl-5'-thioinosine + Ammonia (R09660, EC 3.5.4.31). Catalysed by 5-methylthioadenosine/S-adenosylhomocysteine deaminase: AWOD_I_1145.
* S-Adenosyl-L-methionine => N-Acyl-L-homoserine lactone + 5'-Methylthioadenosine. Acyl-[acyl-carrier protein] + S-Adenosyl-L-methionine <=> Acyl-carrier protein + 5'-Methylthioadenosine + N-Acyl-L-homoserine lactone (R08940, EC 2.3.1.184). Catalysed by acyl homoserine lactone synthase: ainS (AWOD_I_1040).
* S-Inosyl-L-homocysteine => S-Adenosyl-L-homocysteine. S-Adenosyl-L-homocysteine + H2O <=> S-Inosyl-L-homocysteine + Ammonia (R00193, EC 3.5.4.28). Catalysed by 5-methylthioadenosine/S-adenosylhomocysteine deaminase: AWOD_I_1145.
* L-Homoserine => O-Acetyl-L-homoserine. Acetyl-CoA + L-Homoserine <=> CoA + O-Acetyl-L-homoserine (R01776, EC 2.3.1.31). Catalysed by homoserine O-succinyltransferase/O-acetyltransferase: metA.
* O-Acetyl-L-homoserine => L-Homocysteine. O-Acetyl-L-homoserine + Thiosulfate + Thioredoxin + H+ <=> L-Homocysteine + Sulfite + Thioredoxin disulfide + Acetate (R02026). Catalysed by cystathionine gamma-synthase: metB.
* O-Acetyl-L-homoserine => L-Cystathionine. O-Acetyl-L-homoserine + L-Cysteine <=> L-Cystathionine + Acetate (R03217, EC 2.5.1.48). Catalysed by cystathionine gamma-synthase: metB.
* O-Succinyl-L-homoserine => 2-Oxobutanoate. O-Succinyl-L-homoserine + H2O <=> 2-Oxobutanoate + Succinate + Ammonia (R00999, EC 2.5.1.48). Catalysed by cystathionine gamma-synthase: metB.
* (S)-2-Aminobutanoate => gamma-L-Glutamyl-L-2-aminobutyrate. ATP + L-Glutamate + (S)-2-Aminobutanoate <=> ADP + Orthophosphate + gamma-L-Glutamyl-L-2-aminobutyrate (R10993, EC 6.3.2.2). Catalysed by glutamate---cysteine ligase: gshA (AWOD_I_0521).
* gamma-L-Glutamyl-L-2-aminobutyrate => Ophthalmate. ATP + gamma-L-Glutamyl-L-2-aminobutyrate + Glycine <=> ADP + Orthophosphate + Ophthalmate (R10994, EC 6.3.2.3). Catalysed by glutathione synthase: AWOD_I_2130, gshB (AWOD_I_2250).
* O-Succinyl-L-homoserine => L-Homocysteine. O-Succinyl-L-homoserine + Hydrogen sulfide <=> L-Homocysteine + Succinate (R01288, EC 2.5.1.48). Catalysed by cystathionine gamma-synthase: metB.
* L-Cysteine <=> Pyruvate. L-Cysteine + H2O <=> Hydrogen sulfide + Pyruvate + Ammonia (R00782, EC 4.4.1.13). Catalysed by cysteine-S-conjugate beta-lyase: metC.
* 3-Sulfino-L-alanine => 3-Sulfinylpyruvate. 3-Sulfino-L-alanine + 2-Oxoglutarate <=> 3-Sulfinylpyruvate + L-Glutamate (R02619, EC 2.6.1.1). Catalysed by aspartate aminotransferase: AWOD_II_0297.
* Mercaptopyruvate => Pyruvate. Mercaptopyruvate + Thioredoxin <=> Hydrogen sulfide + Pyruvate + Thioredoxin disulfide (R03105, EC 2.8.1.2). Catalysed by thiosulfate/3-mercaptopyruvate sulfurtransferase: AWOD_I_1256.
* L-Cysteine <=> Mercaptopyruvate. L-Cysteine + 2-Oxoglutarate <=> Mercaptopyruvate + Glutamate (R00896, EC 2.6.1.1). Catalysed by aspartate aminotransferase: AWOD_II_0297.
* L-Cysteate <=> 3-Sulfopyruvate. L-Cysteate + 2-Oxoglutarate <=> 3-Sulfopyruvate + L-Glutamate (R02433, EC 2.6.1.1). Catalysed by aspartate aminotransferase: AWOD_II_0297.
* L-Cysteine <=> D-Cysteine (R00903, EC 5.1.1.10). Catalysed by amino-acid racemase: alr (AWOD_I_0706).
* L-Cystine => Thiocysteine. L-Cystine + H2O <=> Pyruvate + Ammonia + Thiocysteine (R02408, EC 4.4.1.13). Catalysed by cysteine-S-conjugate beta-lyase: metC.
* L-Serine => Dehydroalanine. L-Serine <=> Dehydroalanine + H2O (R00590, EC 4.3.1.17). Catalysed by L-serine dehydratase: sdaA (AWOD_I_1164), sdaA (AWOD_II_1157).
* O-Phospho-L-serine <=> 3-Phosphonooxypyruvate. O-Phospho-L-serine + 2-Oxoglutarate <=> 3-Phosphonooxypyruvate + L-Glutamate (R04173, EC 2.6.1.52). Catalysed by phosphoserine aminotransferase: serC (AWOD_I_0881).
* 3-Phosphonooxypyruvate <=> 3-Phospho-D-glycerate. 3-Phospho-D-glycerate + NAD+ <=> 3-Phosphonooxypyruvate + NADH + H+ (R01513, EC 1.1.1.95). Catalysed by D-3-phosphoglycerate dehydrogenase / 2-oxoglutarate reductase: serA (AWOD_I_2187).
* O-Phospho-L-serine => L-Cysteine. O-Phospho-L-serine + Hydrogen sulfide <=> L-Cysteine + Orthophosphate (R07274, EC 2.5.1.47). Catalysed by cysteine synthase: cysK, AWOD_I_1675.
* 1-Aminocyclopropane-1-carboxylate => 2-Oxobutanoate. 1-Aminocyclopropane-1-carboxylate + H2O <=> 2-Oxobutanoate + Ammonia (R00997, EC 3.5.99.7). Catalysed by 1-aminocyclopropane-1-carboxylate deaminase: AWOD_I_1094.
* L-Methionine S-oxide => L-Methionine. L-Methionine + Thioredoxin disulfide + H2O <=> L-Methionine S-oxide + Thioredoxin (R02025, EC 1.8.4.14). Catalysed by L-methionine (R)-S-oxide reductase: AWOD_I_1392.
* (2R)-3-Sulfolactate <=> 3-Sulfopyruvate. (2R)-3-Sulfolactate + NAD+ <=> 3-Sulfopyruvate + NADH + H+ (R07136, EC 1.1.1.37). Catalysed by malate dehydrogenase: mdh (AWOD_I_2402).

Compounds on the reference map, across all species:
S-Adenosyl-L-methionine; S-Adenosyl-L-homocysteine; Pyruvate; L-Alanine; L-Aspartate; Glutathione; Sulfate; L-Serine; L-Methionine; Sulfite; L-Cysteine; 2-Oxobutanoate; L-Homocysteine; 5'-Methylthioadenosine; 3-Phospho-D-glycerate; L-Homoserine; Hydrogen sulfide; Methanethiol; L-Aspartate 4-semialdehyde; L-Cystine; L-Cysteate; 3-Sulfino-L-alanine; D-Cysteine; Mercaptopyruvate; O-Acetyl-L-serine; O-Phospho-L-serine; O-Acetyl-L-homoserine; O-Succinyl-L-homoserine; S-Adenosylmethioninamine; 4-Methylthio-2-oxobutanoic acid; 1-Aminocyclopropane-1-carboxylate; L-Homocystine; Thiocysteine; Dehydroalanine; L-Cystathionine; (S)-2-Aminobutanoate; L-Methionine S-oxide; 4-Phospho-L-aspartate; 5-Methylthio-D-ribose; N-Formylmethionine; 3-Phosphonooxypyruvate; S-Inosyl-L-homocysteine; S-Ribosyl-L-homocysteine; S-Methyl-5-thio-D-ribose 1-phosphate; S-Methyl-5-thio-D-ribulose 1-phosphate; Nicotianamine; Aminoacyl-L-methionine; S-Glutathionyl-L-cysteine; 3-Sulfinylpyruvate; 3-Sulfopyruvate; 3-Mercaptolactate; S-Sulfo-L-cysteine; Ethylene; 3-(Methylthio)propanoate; Sulfur dioxide; 1-Deoxy-D-xylulose 5-phosphate; HSO3-; (S)-3-Sulfolactate; (2R)-3-Sulfolactate; 1,2-Dihydroxy-5-(methylthio)pent-1-en-3-one; 2,3-Diketo-5-methylthiopentyl-1-phosphate; 2-Hydroxy-3-keto-5-methylthiopentenyl-1-phosphate; N-Acyl-L-homoserine lactone; 5'-S-Methyl-5'-thioinosine; gamma-L-Glutamyl-L-2-aminobutyrate; Ophthalmate; S-Methyl-1-thio-D-xylulose 5-phosphate

Modules complete in this genome:
* Cysteine biosynthesis, serine => cysteine (M00021)
* Methionine biosynthesis, aspartate => homoserine => methionine (M00017)

Related pathways:
* Glycolysis / Gluconeogenesis; Alanine, aspartate and glutamate metabolism; Glycine, serine and threonine metabolism; Valine, leucine and isoleucine biosynthesis; Taurine and hypotaurine metabolism; Glutathione metabolism; Pyruvate metabolism; Propanoate metabolism; Pantothenate and CoA biosynthesis; Terpenoid backbone biosynthesis; Sulfur metabolism
